Glycolysis in Rathayibacter caricis DSM 15933

Class: Carbohydrate degradation. Proteins placed by automatic annotation (unreviewed entries).

Sub-pathway: D-glyceraldehyde 3-phosphate and glycerone phosphate from D-glucose
Step 3 of 4: 6-phosphofructokinase (EC 2.7.1.11). Genes: pfkA (C1I63_08330, A0A2T4UTI3)
  beta-D-fructose 6-phosphate + ATP = beta-D-fructose 1,6-bisphosphate + ADP + H(+) [RHEA:16109]
Step 4 of 4: fructose-bisphosphate aldolase (EC 4.1.2.13). Genes: C1I63_11555 (A0A2T4UV83)
  beta-D-fructose 1,6-bisphosphate = D-glyceraldehyde 3-phosphate + dihydroxyacetone phosphate [RHEA:14729]

Sub-pathway: D-glyceraldehyde 3-phosphate from glycerone phosphate
Step 1 of 1: triose-phosphate isomerase (EC 5.3.1.1). Genes: tpiA (C1I63_14590, A0A2T4UWN5)
  D-glyceraldehyde 3-phosphate = dihydroxyacetone phosphate [RHEA:18585]

Sub-pathway: pyruvate from D-glyceraldehyde 3-phosphate
Step 2 of 5: phosphoglycerate kinase (EC 2.7.2.3). Genes: pgk (C1I63_14595, A0A2T4UWQ0)
  (2R)-3-phosphoglycerate + ATP = (2R)-3-phospho-glyceroyl phosphate + ADP [RHEA:14801]
Step 3 of 5: phosphoglycerate mutase (2,3-diphosphoglycerate-dependent) (EC 5.4.2.11); phosphoglycerate mutase (2,3-diphosphoglycerate-independent) (EC 5.4.2.12). Genes: gpmA (C1I63_10110, A0A2T4UUF9)
  (2R)-2-phosphoglycerate = (2R)-3-phosphoglycerate [RHEA:15901]
Step 4 of 5: phosphopyruvate hydratase (EC 4.2.1.11). Genes: eno (C1I63_17105, A0A2T4UXW1)
  (2R)-2-phosphoglycerate = phosphoenolpyruvate + H2O [RHEA:10164]
Step 5 of 5: pyruvate kinase (EC 2.7.1.40). Genes: pyk (C1I63_14740, A0A2T4UWT2)
  pyruvate + ATP = phosphoenolpyruvate + ADP + H(+) [RHEA:18157]

Not placed at a step:
Other members. Genes: pgi (C1I63_14560, A0A2T4UWN7)
